NAD metabolism in Paeniclostridium sordellii UMC4404
Subsystem of AGORA2 Paeniclostridium sordellii UMC4404, a genome-scale metabolic model of Paeniclostridium sordellii UMC4404, version 2.01. It holds 9 reactions and 10 genes.
Reactions are grouped by the subsystem they have in other AGORA2 strains.

1. NAD Kinase, EC 2.7.1.23
   ATP + Nicotinamide adenine dinucleotide => ADP + proton + Nicotinamide adenine dinucleotide phosphate  (cytoplasm)
   Genes: Paeniclostridium_sordellii_UMC4404__.RAST.CDS.123

2. NAD kinase (dTTP), EC 2.7.1.23
   dTTP + Nicotinamide adenine dinucleotide => dTDP + proton + Nicotinamide adenine dinucleotide phosphate  (cytoplasm)
   Genes: Paeniclostridium_sordellii_UMC4404__.RAST.CDS.123

3. Purine-Nucleoside Phosphorylase, EC 2.4.2.-, 2.4.2.1
   hydrogenphosphate + N-Ribosylnicotinamide <=> proton + Nicotinamide + alpha-D-Ribose 1-phosphate  (cytoplasm)
   Genes: Paeniclostridium_sordellii_UMC4404__.RAST.CDS.456 or Paeniclostridium_sordellii_UMC4404__.RAST.CDS.1479 or Paeniclostridium_sordellii_UMC4404__.RAST.CDS.1722 or Paeniclostridium_sordellii_UMC4404__.RAST.CDS.2370

4. nicotinamidase, EC 3.5.1.19
   Water + Nicotinamide => Nicotinate + Ammonium  (cytoplasm)
   Genes: Paeniclostridium_sordellii_UMC4404__.RAST.CDS.2692

5. NAPRTase, EC 2.4.2.11
   proton + Nicotinate + 5-Phospho-alpha-D-ribose 1-diphosphate => Nicotinate D-ribonucleotide + Diphosphate  (cytoplasm)
   Genes: Paeniclostridium_sordellii_UMC4404__.RAST.CDS.3502

6. Nicotinate-Nucleotide Adenylyltransferase, EC 2.7.7.1, 2.7.7.18
   ATP + proton + Nicotinate D-ribonucleotide => Deamino-NAD+ + Diphosphate  (cytoplasm)
   Genes: Paeniclostridium_sordellii_UMC4404__.RAST.CDS.192

7. NAD synthase (nh3), EC 6.3.1.5, 6.3.5.1
   ATP + Deamino-NAD+ + Ammonium => AMP + proton + Nicotinamide adenine dinucleotide + Diphosphate  (cytoplasm)
   Genes: Paeniclostridium_sordellii_UMC4404__.RAST.CDS.2935

8. Nicotinate-nucleotide dimethylbenzimidazole phosphoribosyltransferase, EC 2.4.2.21
   5,6-Dimethylbenzimidazole + Nicotinate D-ribonucleotide => N1-(5-Phospho-alpha-D-ribosyl)-5,6-dimethylbenzimidazole + proton + Nicotinate  (cytoplasm)
   Genes: Paeniclostridium_sordellii_UMC4404__.RAST.CDS.2071

9. nucleotide phosphatase, EC 2.4.2.1
   proton + Nicotinate + alpha-D-Ribose 1-phosphate <=> Nicotinate D-ribonucleoside + hydrogenphosphate  (cytoplasm)
   Genes: Paeniclostridium_sordellii_UMC4404__.RAST.CDS.1479 or Paeniclostridium_sordellii_UMC4404__.RAST.CDS.456 or Paeniclostridium_sordellii_UMC4404__.RAST.CDS.2370 or Paeniclostridium_sordellii_UMC4404__.RAST.CDS.1722